Protein homeostasis > ubiquitin-proteasome system > membrane-associated protein degradation > ER-associated protein degradation (ERAD) > substrate processing > deglycosylating peptide:N-glycanase (PNG1)
Pisum sativum, MapMan bin assignment (PLAZA 5.0)

Identifier: 19.2.4.2.3.4
Parent bin: Protein homeostasis > ubiquitin-proteasome system > membrane-associated protein degradation > ER-associated protein degradation (ERAD) > substrate processing

Genes assigned to this bin (1):
- Psat3g007760
